# RNA processing > RNA modification > N6-threonylcarbamoylation > mitochondrial tRNA threonylcarbamoyl transferase

Organism: Citrus clementina
Source: MapMan bin assignment (PLAZA 5.0)

Genes assigned to this bin (1):
- LOC18047220 (probable tRNA N6-adenosine threonylcarbamoyltransferase, mitochondrial)

Identifier: 16.5.2.3
Parent bin: RNA processing > RNA modification > N6-threonylcarbamoylation
